Porphyrin metabolism - Saccharolobus shibatae
KEGG pathway sshi00860
Organism: Saccharolobus shibatae (Prokaryotes > Archaea > Thermoproteota > Saccharolobus)
The steps and any description are KEGG's general ones. This genome's genes are matched to them by orthology.
Class: Metabolism > Metabolism of cofactors and vitamins

Cobalamin biosynthesis, anaerobic, uroporphyrinogen III => sirohydrochlorin => cobyrinate a,c-diamide (module M00924, partly present)
1. Uroporphyrinogen III => Precorrin 2. 2 S-Adenosyl-L-methionine + Uroporphyrinogen III <=> 2 S-Adenosyl-L-homocysteine + Precorrin 2 (R03194, EC 2.1.1.107). Catalysed by uroporphyrin-III C-methyltransferase: J5U23_00578, J5U23_01167.
2. Precorrin 2 => Sirohydrochlorin. Precorrin 2 + NAD+ <=> Sirohydrochlorin + NADH + H+ (R03947, EC 1.3.1.76). Catalysed by precorrin-2 dehydrogenase: J5U23_00079.
3. Sirohydrochlorin => Cobalt-sirohydrochlorin. Sirohydrochlorin + Cobalt ion <=> Cobalt-sirohydrochlorin + 2 H+ (R05807, EC 4.99.1.3). Catalysed by sirohydrochlorin cobaltochelatase: J5U23_03026.
4. Cobalt-sirohydrochlorin => Cobalt-factor III. Cobalt-sirohydrochlorin + S-Adenosyl-L-methionine <=> Cobalt-factor III + S-Adenosyl-L-homocysteine (R05808, EC 2.1.1.151). Catalysed by precorrin-2/cobalt-factor-2 C20-methyltransferase: J5U23_01103.
5. Cobalt-factor III => Cobalt-precorrin 4. S-Adenosyl-L-methionine + Cobalt-factor III + Reduced acceptor <=> S-Adenosyl-L-homocysteine + Cobalt-precorrin 4 + Acceptor (R11580, EC 2.1.1.272). Catalysed by precorrin-3B C17-methyltransferase / cobalt-factor III methyltransferase: J5U23_01106.
6. Cobalt-precorrin 4 => Cobalt-precorrin 5A. Cobalt-precorrin 4 + S-Adenosyl-L-methionine <=> Cobalt-precorrin 5A + S-Adenosyl-L-homocysteine (R05810, EC 2.1.1.271). Catalysed by precorrin-4/cobalt-precorrin-4 C11-methyltransferase: J5U23_01102.
7. Cobalt-precorrin 5A => Cobalt-precorrin 5B. Cobalt-precorrin 5A + H2O <=> Cobalt-precorrin 5B + Acetaldehyde (R07772, EC 3.7.1.12). Catalysed by cobalt-precorrin 5A hydrolase: J5U23_00123, J5U23_01101.
8. Cobalt-precorrin 5B => Cobalt-precorrin 6. Cobalt-precorrin 5B + S-Adenosyl-L-methionine <=> Cobalt-precorrin 6 + S-Adenosyl-L-homocysteine (R07773, EC 2.1.1.195). Catalysed by cobalt-precorrin-5B (C1)-methyltransferase: J5U23_01105.
9. Cobalt-precorrin 6 => Cobalt-dihydro-precorrin 6. Reaction R05812. No gene is listed for this step.
10. Cobalt-dihydro-precorrin 6 => Cobalt-precorrin 7. Cobalt-dihydro-precorrin 6 + S-Adenosyl-L-methionine <=> Cobalt-precorrin 7 + S-Adenosyl-L-homocysteine + CO2 (R07774, EC 2.1.1.196). Catalysed by cobalt-precorrin-6B (C15)-methyltransferase: J5U23_01104.
11. Cobalt-precorrin 7 => Cobalt-precorrin 8. Cobalt-precorrin 7 + S-Adenosyl-L-methionine <=> Cobalt-precorrin 8 + S-Adenosyl-L-homocysteine (R07775, EC 2.1.1.289). Catalysed by cobalt-precorrin-7 (C5)-methyltransferase: J5U23_01100.
12. Cobalt-precorrin 8 <=> Cobyrinate (R05814, EC 5.4.99.60). Catalysed by precorrin-8X/cobalt-precorrin-8 methylmutase: J5U23_01107.
13. Cobyrinate => Cob(II)yrinate a,c diamide. Cobyrinate + 2 L-Glutamine + 2 ATP + 2 H2O <=> Cob(II)yrinate a,c diamide + 2 L-Glutamate + 2 ADP + 2 Orthophosphate (R05815, EC 6.3.5.11). Catalysed by cobyrinic acid a,c-diamide synthase: J5U23_03031.

Siroheme biosynthesis, glutamyl-tRNA => siroheme (module M00846, partly present)
1. L-Glutamyl-tRNA(Glu) => (S)-4-Amino-5-oxopentanoate. L-Glutamyl-tRNA(Glu) + NADPH + H+ <=> (S)-4-Amino-5-oxopentanoate + tRNA(Glu) + NADP+ (R04109, EC 1.2.1.70). Catalysed by glutamyl-tRNA reductase: J5U23_00078.
2. (S)-4-Amino-5-oxopentanoate => 5-Aminolevulinate. 5-Aminolevulinate <=> (S)-4-Amino-5-oxopentanoate (R02272, EC 5.4.3.8). Catalysed by glutamate-1-semialdehyde 2,1-aminomutase: J5U23_00076.
3. 5-Aminolevulinate => Porphobilinogen. 2 5-Aminolevulinate <=> Porphobilinogen + 2 H2O (R00036, EC 4.2.1.24). Catalysed by porphobilinogen synthase: J5U23_00077.
4. Porphobilinogen => Hydroxymethylbilane. 4 Porphobilinogen + H2O <=> Hydroxymethylbilane + 4 Ammonia (R00084, EC 2.5.1.61). Catalysed by hydroxymethylbilane synthase: J5U23_00075.
5. Hydroxymethylbilane => Uroporphyrinogen III. Hydroxymethylbilane <=> Uroporphyrinogen III + H2O (R03165, EC 4.2.1.75). Catalysed by uroporphyrinogen-III synthase: J5U23_00074.
6. Uroporphyrinogen III => Precorrin 2. Reaction R03194 (J5U23_00578, J5U23_01167), as in step 1 of module M00924.
7. Precorrin 2 => Sirohydrochlorin. Reaction R03947 (J5U23_00079), as in step 2 of module M00924.
8. Sirohydrochlorin => Siroheme. Reaction R02864. No gene is listed for this step.

Cobalamin biosynthesis, aerobic, uroporphyrinogen III => precorrin 2 => cobyrinate a,c-diamide (module M00925, partly present)
1. Uroporphyrinogen III => Precorrin 2. Reaction R03194 (J5U23_00578, J5U23_01167), as in step 1 of module M00924.
2. Precorrin 2 => Precorrin 3A. S-Adenosyl-L-methionine + Precorrin 2 <=> S-Adenosyl-L-homocysteine + Precorrin 3A + H+ (R03948, EC 2.1.1.130). Catalysed by precorrin-2/cobalt-factor-2 C20-methyltransferase: J5U23_01103.
3. Precorrin 3A => Precorrin 3B. Reaction R05217. No gene is listed for this step.
4. Precorrin 3B => Precorrin 4. S-Adenosyl-L-methionine + Precorrin 3B <=> S-Adenosyl-L-homocysteine + Precorrin 4 (R05180, EC 2.1.1.131). Catalysed by precorrin-3B C17-methyltransferase / cobalt-factor III methyltransferase: J5U23_01106.
5. Precorrin 4 => Precorrin 5. S-Adenosyl-L-methionine + Precorrin 4 <=> S-Adenosyl-L-homocysteine + Precorrin 5 (R05181, EC 2.1.1.133). Catalysed by precorrin-4/cobalt-precorrin-4 C11-methyltransferase: J5U23_01102.
6. Precorrin 5 => Precorrin 6X. Reaction R05219. No gene is listed for this step.
7. Precorrin 6X => Precorrin 6Y. Reaction R05150. No gene is listed for this step.
8. Precorrin 6Y => Precorrin 8X. Reaction R05149. No gene is listed for this step.
9. Precorrin 8X <=> Hydrogenobyrinate (R05177, EC 5.4.99.61). Catalysed by precorrin-8X/cobalt-precorrin-8 methylmutase: J5U23_01107.
10. Hydrogenobyrinate => Hydrogenobyrinate a,c diamide. Hydrogenobyrinate + 2 L-Glutamine + 2 ATP + 2 H2O <=> Hydrogenobyrinate a,c diamide + 2 Orthophosphate + 2 L-Glutamate + 2 ADP (R05224, EC 6.3.5.9). Catalysed by cobyrinic acid a,c-diamide synthase: J5U23_03031.
11. Hydrogenobyrinate a,c diamide => Cob(II)yrinate a,c diamide. Reaction R05227. No gene is listed for this step.

Heme biosynthesis, archaea, siroheme => heme (module M00847, partly present)
1. Siroheme => 12,18-Didecarboxysiroheme. Reaction R12000. No gene is listed for this step.
2. 12,18-Didecarboxysiroheme <=> Fe-coproporphyrin III (R12001). Catalysed by Fe-coproporphyrin III synthase: J5U23_02100.
3. Fe-coproporphyrin III => Heme. Fe-coproporphyrin III + 2 S-Adenosyl-L-methionine <=> Heme + 2 CO2 + 2 5'-Deoxyadenosine + 2 L-Methionine (R12002, EC 1.3.98.6). Catalysed by AdoMet-dependent heme synthase: J5U23_02099.

Further reactions
  L-Glutamate => L-Glutamyl-tRNA(Glu). tRNA(Glu) + L-Glutamate + ATP <=> L-Glutamyl-tRNA(Glu) + Diphosphate + AMP (R05578, EC 6.1.1.17). Catalysed by glutamyl-tRNA synthetase: J5U23_00158.
  Cob(II)yrinate a,c diamide => Adenosyl cobyrinate a,c diamide. 2 ATP + 2 Cob(II)yrinate a,c diamide + [Reduced NADPH---hemoprotein reductase] <=> 2 Triphosphate + 2 Adenosyl cobyrinate a,c diamide + [Oxidized NADPH---hemoprotein reductase] (R12184, EC 2.5.1.17). Catalysed by cob(I)alamin adenosyltransferase: J5U23_02812, J5U23_03063.
  Adenosyl cobyrinate a,c diamide => Adenosyl cobyrinate hexaamide. Adenosyl cobyrinate a,c diamide + 4 L-Glutamine + 4 ATP + 4 H2O <=> Adenosyl cobyrinate hexaamide + 4 L-Glutamate + 4 Orthophosphate + 4 ADP (R05225, EC 6.3.5.10). Catalysed by adenosylcobyric acid synthase: J5U23_00266.
  Adenosyl cobinamide phosphate => Adenosine-GDP-cobinamide. Adenosyl cobinamide phosphate + GTP <=> Adenosine-GDP-cobinamide + Diphosphate (R05222, EC 2.7.7.62). Catalysed by adenosylcobinamide-phosphate guanylyltransferase: J5U23_00196.
  Adenosine-GDP-cobinamide + alpha-Ribazole => Cobamide coenzyme. Cobamide coenzyme + GMP <=> Adenosine-GDP-cobinamide + alpha-Ribazole (R05223, EC 2.7.8.26). Catalysed by adenosylcobinamide-GDP ribazoletransferase: J5U23_00265.
  Cob(I)yrinate a,c diamide => Adenosyl cobyrinate a,c diamide. Cob(I)yrinate a,c diamide + ATP <=> Adenosyl cobyrinate a,c diamide + Triphosphate (R05220, EC 2.5.1.17). Catalysed by cob(I)alamin adenosyltransferase: J5U23_02812, J5U23_03063.
  Bilirubin beta-diglucuronide => D-Urobilinogen. Bilirubin beta-diglucuronide + 2 H2O + 3 Reduced acceptor <=> D-Urobilinogen + 2 D-Glucuronate + 3 Acceptor (R04979, EC 3.2.1.31). Catalysed by beta-glucuronidase: J5U23_00448.
  Heme => Heme O. Heme + H2O + trans,trans-Farnesyl diphosphate <=> Heme O + Diphosphate (R07411, EC 2.5.1.141). Catalysed by heme o synthase: J5U23_02752.
  Adenosyl cobinamide => Adenosyl cobyrinate hexaamide. Adenosyl cobyrinate hexaamide + (R)-1-Aminopropan-2-ol <=> Adenosyl cobinamide + H2O (R05226, EC 3.5.1.90). Catalysed by adenosylcobinamide hydrolase: J5U23_01464.
  Cob(I)alamin => Cobamide coenzyme. ATP + Cob(I)alamin <=> Triphosphate + Cobamide coenzyme (R01492, EC 2.5.1.17). Catalysed by cob(I)alamin adenosyltransferase: J5U23_02812, J5U23_03063.
  Cobinamide => Adenosyl cobinamide. ATP + Cobinamide <=> Triphosphate + Adenosyl cobinamide (R07268, EC 2.5.1.17). Catalysed by cob(I)alamin adenosyltransferase: J5U23_02812, J5U23_03063.
